A KEGG organism pathway
Organism: Leptospira mayottensis (Prokaryotes > Bacteria > Spirochaetota > Leptospira)
Genes are placed on KEGG's reference pathway by orthology. The organism may not use every step.

Genes:
- DPV73_06785: DNA polymerase III subunit alpha [K02337; EC 2.7.7.7]
- DPV73_05465: hypothetical protein [K02343; EC 2.7.7.7]
- dnaX (DPV73_05570): DNA polymerase III subunit gamma/tau [K02343; EC 2.7.7.7]
- DPV73_05410: DNA polymerase III subunit delta [K02340; EC 2.7.7.7]
- DPV73_05455: DNA polymerase III subunit beta [K02338; EC 2.7.7.7]
- dnaB (DPV73_15625): replicative DNA helicase [K02314; EC 5.6.2.3]
- DPV73_01055: DNA primase [K02316; EC 2.7.7.101]
- DPV73_01135: DNA primase [K02316; EC 2.7.7.101]
- DPV73_01235: DNA primase [K02316; EC 2.7.7.101]
- DPV73_01350: DNA primase [K02316; EC 2.7.7.101]
- dnaG (DPV73_14040): DNA primase [K02316; EC 2.7.7.101]
- DPV73_17830: DNA primase [K02316; EC 2.7.7.101]
- DPV73_08880: single-stranded DNA-binding protein [K03111]
- DPV73_15640: single-stranded DNA-binding protein [K03111]
- DPV73_12995: ribonuclease HI [K03469; EC 3.1.26.4]
- DPV73_14770: ribonuclease HII [K03470; EC 3.1.26.4]
- DPV73_07985: DNA polymerase I [K02335; EC 2.7.7.7]
- DPV73_04540: DNA ligase (NAD(+)) LigA [K01972; EC 6.5.1.2]

The pathway described above: DNA replication - Leptospira mayottensis
KEGG pathway lmay03030
Class: Genetic Information Processing > Replication and repair
